# RNA processing > pre-mRNA splicing > spliceosome-associated non-snRNP MOS4-associated complex (MAC) > associated components > component Bud13

Organism: Triticum aestivum
Source: MapMan bin assignment (PLAZA 5.0)

Genes assigned to this bin (2):
- LOC123087863 (BUD13 homolog)
- LOC123165324 (BUD13 homolog)

Identifier: 16.2.5.2.10
Parent bin: RNA processing > pre-mRNA splicing > spliceosome-associated non-snRNP MOS4-associated complex (MAC) > associated components
